Photosynthesis > photophosphorylation > photosystem I > assembly and maintenance > assembly factor (Y3IP1)
Medicago truncatula, MapMan bin assignment (PLAZA 5.0)

Identifier: 1.1.4.3.6
Parent bin: Photosynthesis > photophosphorylation > photosystem I > assembly and maintenance

Genes assigned to this bin (1):
- Medtr8g070680
